Organism: Ketogulonicigenium robustum. Proteins placed by automatic annotation (unreviewed entries).

Sub-pathway: L-tryptophan from chorismate
Step 1 of 5: anthranilate synthase (EC 4.1.3.27). Genes: trpE (BVG79_00868, A0A1W6NYP0)
  chorismate + L-glutamine = anthranilate + pyruvate + L-glutamate + H(+) [RHEA:21732]
Step 2 of 5: anthranilate phosphoribosyltransferase (EC 2.4.2.18). Genes: trpD (BVG79_00865, A0A1W6NYW7)
  N-(5-phospho-beta-D-ribosyl)anthranilate + diphosphate = 5-phospho-alpha-D-ribose 1-diphosphate + anthranilate [RHEA:11768]
Step 3 of 5: phosphoribosylanthranilate isomerase (EC 5.3.1.24). Genes: trpF (BVG79_00526, A0A1W6NXA5)
  N-(5-phospho-beta-D-ribosyl)anthranilate = 1-(2-carboxyphenylamino)-1-deoxy-D-ribulose 5-phosphate [RHEA:21540]
Step 4 of 5: indole-3-glycerol-phosphate synthase (EC 4.1.1.48). Genes: trpC (BVG79_00863, A0A1W6NY92)
  1-(2-carboxyphenylamino)-1-deoxy-D-ribulose 5-phosphate + H(+) = (1S,2R)-1-C-(indol-3-yl)glycerol 3-phosphate + CO2 + H2O [RHEA:23476]
Step 5 of 5: tryptophan synthase (EC 4.2.1.20). Genes: trpB (BVG79_00527, A0A1W6NXG3), trpA (BVG79_00531, A0A1W6NXJ7)
  (1S,2R)-1-C-(indol-3-yl)glycerol 3-phosphate + L-serine = D-glyceraldehyde 3-phosphate + L-tryptophan + H2O [RHEA:10532]

Pathway: L-tryptophan biosynthesis (amino-acid biosynthesis) in Ketogulonicigenium robustum.
